# Phytohormone action > auxin > conjugation and degradation > SAM dependent carboxyl methyltransferase (IAMT1)

Organism: Carpinus fangiana
Source: MapMan bin assignment (PLAZA 5.0)

Genes assigned to this bin (1):
- Cfa020274

Identifier: 11.2.3.3
Parent bin: Phytohormone action > auxin > conjugation and degradation
